Quorum sensing - Thermobifida halotolerans
KEGG pathway thao02024
Organism: Thermobifida halotolerans (Prokaryotes > Bacteria > Actinomycetota > Thermobifida)
The steps and any description are KEGG's general ones. This genome's genes are matched to them by orthology.
Class: Cellular Processes > Cellular community - prokaryotes

Quorum sensing (QS) is a regulatory system that allows bacteria to share information about cell density and adjust gene expression accordingly. All QS bacteria produce and release chemical signal molecules called autoinducers (AIs) that increase in concentration as a function of cell density. The most commonly studied AIs belong to one of the following three categories: acylated homoserine lactones, also referred to as AI-1, used by Gram-negative bacteria; peptide signals, used by Gram-positive bacteria; and AI-2, used by both Gram-negative and Gram-positive bacteria. QS can be divided into at least 4 steps: production of AIs by the bacterial cell; release of AIs, either actively or passively, into the surrounding environment; recognition of AIs by specific receptors; and leading to changes in gene regulation once they exceed a threshold concentration. The processes controlled by QS include virulence, competence, conjugation, antibiotic production, motility, sporulation, and biofilm formation.

Genes
NI17_009055: PhzA/PhzB family protein [K20260]
NI17_019205: 3-deoxy-7-phosphoheptulonate synthase [K01626; EC 2.5.1.54]
NI17_009050: 3-deoxy-7-phosphoheptulonate synthase [K01626; EC 2.5.1.54]
NI17_014625: 3-deoxy-7-phosphoheptulonate synthase [K01626; EC 2.5.1.54]
NI17_009045: isochorismatase family protein [K20261; EC 3.3.2.15]
NI17_009040: chorismate-binding protein [K13063; EC 2.6.1.86]
NI17_009030: PhzF family phenazine biosynthesis isomerase [K06998; EC 5.3.3.17]
phzG (NI17_009025): phenazine biosynthesis FMN-dependent oxidase PhzG [K20262; EC 1.10.3.16]
NI17_004965: extracellular solute-binding protein [K02055]
NI17_005020: ABC transporter substrate-binding protein [K02055]
NI17_013860: polyamine ABC transporter substrate-binding protein [K02055]
NI17_013870: ABC transporter permease [K02053]
NI17_013865: ABC transporter permease [K02054]
NI17_005035: ABC transporter ATP-binding protein [K02052]
NI17_013875: ABC transporter ATP-binding protein [K02052]
NI17_020725: substrate-binding domain-containing protein [K01999]
NI17_003410: ABC transporter substrate-binding protein [K01999]
NI17_006825: ABC transporter substrate-binding protein [K01999]
NI17_008925: ABC transporter substrate-binding protein [K01999]
NI17_010980: ABC transporter substrate-binding protein [K01999]
NI17_020710: branched-chain amino acid ABC transporter permease [K01997]
NI17_003390: branched-chain amino acid ABC transporter permease [K01997]
NI17_006830: branched-chain amino acid ABC transporter permease [K01997]
NI17_010990: branched-chain amino acid ABC transporter permease [K01997]
NI17_020705: branched-chain amino acid ABC transporter permease [K01998]
NI17_003395: branched-chain amino acid ABC transporter permease [K01998]
NI17_006835: branched-chain amino acid ABC transporter permease [K01998]
NI17_010985: branched-chain amino acid ABC transporter permease [K01998]
NI17_020720: ABC transporter ATP-binding protein [K01995]
NI17_003400: ABC transporter ATP-binding protein [K01995]
NI17_006840: ABC transporter ATP-binding protein [K01995]
NI17_011000: ABC transporter ATP-binding protein [K01995]
NI17_020715: ABC transporter ATP-binding protein [K01996]
NI17_003405: ABC transporter ATP-binding protein [K01996]
NI17_006845: ABC transporter ATP-binding protein [K01996]
NI17_008935: ABC transporter ATP-binding protein [K01996]
NI17_010995: ABC transporter ATP-binding protein [K01996]
NI17_021115: pectate lyase [K01728; EC 4.2.2.2]
NI17_000765: RICIN domain-containing protein [K01728; EC 4.2.2.2]
NI17_013425: polysaccharide lyase family 1 protein [K01728; EC 4.2.2.2]
NI17_002535: long-chain fatty acid--CoA ligase [K01897; EC 6.2.1.3]
NI17_003630: AMP-binding protein [K01897; EC 6.2.1.3]
NI17_012270: long-chain fatty acid--CoA ligase [K01897; EC 6.2.1.3]
NI17_013325: long-chain fatty acid--CoA ligase [K01897; EC 6.2.1.3]
NI17_020915: Crp/Fnr family transcriptional regulator [K10914]
NI17_001840: cellulase family glycosylhydrolase [K01218; EC 3.2.1.78]
NI17_017355: DMT family transporter [K09936]
NI17_001890: ABC transporter substrate-binding protein [K02035]
NI17_003790: ABC transporter substrate-binding protein [K02035]
NI17_005480: ABC transporter substrate-binding protein [K02035]
NI17_007135: hypothetical protein [K02035]
NI17_011135: ABC transporter substrate-binding protein [K02035]
NI17_001895: ABC transporter permease [K02033]
NI17_003795: ABC transporter permease [K02033]
NI17_005485: ABC transporter permease [K02033]
NI17_007130: ABC transporter permease [K02033]
NI17_011130: ABC transporter permease [K02033]
NI17_001900: ABC transporter permease [K02034]
NI17_003800: ABC transporter permease [K02034]
NI17_005490: ABC transporter permease subunit [K02034]
NI17_007125: dipeptide/oligopeptide/nickel ABC transporter permease/ATP-binding protein [K02031]
NI17_011140: ABC transporter permease [K02034]
NI17_001905: ABC transporter ATP-binding protein [K02031]
NI17_005495: ABC transporter ATP-binding protein [K02031]
NI17_011125: ABC transporter ATP-binding protein [K02031]
NI17_003805: ABC transporter ATP-binding protein [K02032]
NI17_007120: ABC transporter ATP-binding protein [K02032]
yidC (NI17_019850): membrane protein insertase YidC [K03217]
yidC (NI17_021315): membrane protein insertase YidC [K03217]
secD (NI17_022630): protein translocase subunit SecD [K12257]
secE (NI17_016285): preprotein translocase subunit SecE [K03073]
secG (NI17_012405): preprotein translocase subunit SecG [K03075]
secY (NI17_016105): preprotein translocase subunit SecY [K03076]
yajC (NI17_012865): preprotein translocase subunit YajC [K03210]
secA2 (NI17_000895): accessory Sec system translocase SecA2 [K03070; EC 7.4.2.8]
secA (NI17_015265): preprotein translocase subunit SecA [K03070; EC 7.4.2.8]
ftsY (NI17_000225): signal recognition particle-docking protein FtsY [K03110]
ffh (NI17_000255): signal recognition particle protein [K03106; EC 3.6.5.4]
NI17_009790: lantibiotic dehydratase [K20483; EC 3.13.2.4]
NI17_010340: lantibiotic dehydratase [K20483; EC 3.13.2.4]
NI17_009795: lanthionine synthetase C family protein [K20484; EC 3.13.2.4]
